One subsystem of EMBL GEMs Rhizobium flavum YW14, a genome-scale metabolic model of Rhizobium flavum YW14: 3 reactions and 4 genes.
The model file names no subsystems; reactions are grouped by the subsystem or pathway that their identifiers have in BiGG, VMH, KEGG or MetaCyc, so a group may be only a fragment of its pathway.

- H+ [periplasm] + 3 Hydroxyphenylacetic acid [periplasm] → H+ [cytosol] + 3 Hydroxyphenylacetic acid [cytosol]. HPA permease, encoded by WP_077548486.1.
- H+ + NADH + O2 + 3 Hydroxyphenylacetic acid → H2O + NAD+ + 3-4-Dihydroxyphenylacetate in the cytosol. HPA monooxygenase (EC 1.14.14.9), encoded by WP_077548808.1 and WP_077549007.1.
- Phenylacetic acid [extracellular space] ⇌ Phenylacetic acid [periplasm]. Phenylacetic acid transport via outer membrane porin, encoded by WP_077548949.1.

Genes: WP_077548486.1, WP_077548808.1, WP_077549007.1, WP_077548949.1

Subsystem: Aromatic Acid Breakdown